Protein biosynthesis > ribosome biogenesis > small ribosomal subunit (SSU) > SSU processome > pre-40S ribosomal subunit nuclear assembly > MPP10 module > assembly factor (Mpp10)
Schrenkiella parvula, MapMan bin assignment (PLAZA 5.0)

Identifier: 17.1.3.2.1.1.3
Parent bin: Protein biosynthesis > ribosome biogenesis > small ribosomal subunit (SSU) > SSU processome > pre-40S ribosomal subunit nuclear assembly > MPP10 module

Genes assigned to this bin (1):
- Sp2g30180
